Pathway: Arginine and proline metabolism - Papaver somniferum (opium poppy)
KEGG pathway psom00330
Organism: Papaver somniferum (opium poppy) (Eukaryotes > Plants > Eudicots > Poppy family)
Derived from the reference map by orthology, which does not show that the pathway is active here.
Class: Metabolism > Amino acid metabolism

Proline metabolism (module M00972, complete in this genome)
1. L-Ornithine <=> L-Glutamate 5-semialdehyde. L-Ornithine + 2-Oxoglutarate <=> L-Glutamate 5-semialdehyde + L-Glutamate (R00667, EC 2.6.1.13). Catalysed by ornithine--oxo-acid transaminase: 113295411.
2. L-Glutamate 5-semialdehyde <=> (S)-1-Pyrroline-5-carboxylate. L-Glutamate 5-semialdehyde <=> (S)-1-Pyrroline-5-carboxylate + H2O (R03314). Non-enzymatic.
3. (S)-1-Pyrroline-5-carboxylate <=> L-Proline. L-Proline + NAD+ <=> (S)-1-Pyrroline-5-carboxylate + NADH + H+ (R01248, EC 1.5.1.2). Catalysed by pyrroline-5-carboxylate reductase: 113303001, 113317308, 113350141. Alternatively: L-Proline + NADP+ <=> (S)-1-Pyrroline-5-carboxylate + NADPH + H+ (R01251, EC 1.5.1.2). Catalysed by pyrroline-5-carboxylate reductase: 113303001, 113317308, 113350141.
4. L-Proline => (S)-1-Pyrroline-5-carboxylate. L-Proline + Quinone <=> (S)-1-Pyrroline-5-carboxylate + Hydroquinone (R01253, EC 1.5.5.2). Catalysed by proline dehydrogenase: 113281924, 113281926, 113281927, 113275686, 113275687, 113275688.

Proline biosynthesis, glutamate => proline (module M00015, complete in this genome)
1. L-Glutamate => L-Glutamyl 5-phosphate. ATP + L-Glutamate <=> ADP + L-Glutamyl 5-phosphate (R00239, EC 2.7.2.11). Catalysed by delta-1-pyrroline-5-carboxylate synthetase: 113310343, 113308039, 113320821, 113309744, 113344699.
2. L-Glutamyl 5-phosphate => L-Glutamate 5-semialdehyde. L-Glutamate 5-semialdehyde + Orthophosphate + NADP+ <=> L-Glutamyl 5-phosphate + NADPH + H+ (R03313, EC 1.2.1.41). Catalysed by delta-1-pyrroline-5-carboxylate synthetase: 113310343, 113308039, 113320821, 113309744, 113344699.
3. L-Glutamate 5-semialdehyde <=> (S)-1-Pyrroline-5-carboxylate. L-Glutamate 5-semialdehyde <=> (S)-1-Pyrroline-5-carboxylate + H2O (R03314). Non-enzymatic.
4. (S)-1-Pyrroline-5-carboxylate <=> L-Proline. Reaction R01251 (113303001, 113317308, 113350141), as in step 3 of module M00972.

Polyamine biosynthesis, arginine => ornithine => putrescine (module M00134, complete in this genome)
1. L-Arginine => L-Ornithine. L-Arginine + H2O <=> L-Ornithine + Urea (R00551, EC 3.5.3.1). Catalysed by arginase: 113305926, 113275235.
2. L-Ornithine => Putrescine. L-Ornithine <=> Putrescine + CO2 (R00670, EC 4.1.1.17). Catalysed by ornithine decarboxylase: 113328939, 113291591, 113289037.

Polyamine biosynthesis, arginine => agmatine => putrescine => spermidine (module M00133, partly present)
1. L-Arginine => Agmatine. L-Arginine <=> Agmatine + CO2 (R00566, EC 4.1.1.19). Catalysed by arginine decarboxylase: 113357666, 113349781.
2. Agmatine => Putrescine. Reaction R01157. No gene is listed for this step.
3. New starting compound: S-Adenosyl-L-methionine => S-Adenosylmethioninamine. S-Adenosyl-L-methionine + H+ <=> S-Adenosylmethioninamine + CO2 (R00178, EC 4.1.1.50). Catalysed by S-adenosylmethionine decarboxylase: 113336739, 113298490, 113297823, 113302993, 113278436, 113301438, 113360988, 113357310.
4. S-Adenosylmethioninamine + Putrescine => Spermidine. S-Adenosylmethioninamine + Putrescine <=> 5'-Methylthioadenosine + Spermidine (R01920, EC 2.5.1.16). Catalysed by spermidine synthase: 113299132, 113342144, 113276420, 113297918, 113322813, 113338425, 113282498, 113358461.

Further reactions
N4-Acetylaminobutanal => 4-Acetamidobutanoate. N4-Acetylaminobutanal + NAD+ + H2O <=> 4-Acetamidobutanoate + NADH + H+ (R05050, EC 1.2.1.3). Catalysed by aldehyde dehydrogenase (NAD+): 113320634, 113335531, 113328381, 113346343, 113289286, 113313787, 113340968, 113276422, 113297914, 113314097, 113315326, 113333532, 113282497, 113355794, 113356410; aldehyde dehydrogenase family 7 member A1: 113328159, 113337233.
L-Glutamate 5-semialdehyde => L-Glutamate. L-Glutamate 5-semialdehyde + NADP+ + H2O <=> L-Glutamate + NADPH + H+ (R13148, EC 1.2.1.88). Catalysed by 1-pyrroline-5-carboxylate dehydrogenase: 113276006, 113281603.
L-Arginine => N(omega)-Hydroxyarginine. L-Arginine + Oxygen + NADPH + H+ <=> N(omega)-Hydroxyarginine + NADP+ + H2O (R00558, EC 1.14.13.39). Catalysed by nitric oxide-associated protein 1, plant: 113297229, 113302433.
N(omega)-Hydroxyarginine => Nitric oxide. NADPH + 2 N(omega)-Hydroxyarginine + 2 Oxygen + H+ <=> NADP+ + 2 Nitric oxide + 2 L-Citrulline + 2 H2O (R00111, EC 1.14.13.39). Catalysed by nitric oxide-associated protein 1, plant: 113297229, 113302433.
4-Guanidinobutanamide => 4-Guanidinobutanoate. 4-Guanidinobutanamide + H2O <=> 4-Guanidinobutanoate + Ammonia (R03180, EC 3.5.1.4). Catalysed by amidase: 113335510, 113326942, 113339269, 113273070, 113350421, 113357350, 113351048, 113347683, 113352738, 113352742, 113335381, 113337638, 113337640.
Agmatine => N-Carbamoylputrescine. Agmatine + H2O <=> N-Carbamoylputrescine + Ammonia (R01416, EC 3.5.3.12). Catalysed by agmatine deiminase: 113281914, 113275696.
N-Carbamoylputrescine => Putrescine. N-Carbamoylputrescine + H2O <=> Putrescine + CO2 + Ammonia (R01152, EC 3.5.1.53). Catalysed by N-carbamoylputrescine amidase: 113311058, 113338973.
4-Aminobutyraldehyde => 4-Aminobutanoate. 4-Aminobutyraldehyde + NADP+ + H2O <=> 4-Aminobutanoate + NADPH + H+ (R01986, EC 1.2.1.3). Catalysed by aldehyde dehydrogenase (NAD+): 113320634, 113335531, 113328381, 113346343, 113289286, 113313787, 113340968, 113276422, 113297914, 113314097, 113315326, 113333532, 113282497, 113355794, 113356410; aldehyde dehydrogenase family 7 member A1: 113328159, 113337233.
4-Aminobutyraldehyde => 4-Aminobutanoate. 4-Aminobutyraldehyde + NAD+ + H2O <=> 4-Aminobutanoate + NADH + H+ (R02549, EC 1.2.1.3). Catalysed by aldehyde dehydrogenase (NAD+): 113320634, 113335531, 113328381, 113346343, 113289286, 113313787, 113340968, 113276422, 113297914, 113314097, 113315326, 113333532, 113282497, 113355794, 113356410; aldehyde dehydrogenase family 7 member A1: 113328159, 113337233.
Spermidine => 4-Aminobutyraldehyde. Spermidine + Oxygen + H2O <=> 1,3-Diaminopropane + 4-Aminobutyraldehyde + Hydrogen peroxide (R01914, EC 1.5.3.14). Catalysed by polyamine oxidase: 113343856, 113321621, 113274550, 113274551, 113284106, 113278603, 113304964, 113304965, 113307966.
Spermine => Spermidine. Spermine + Oxygen + H2O <=> Spermidine + 3-Aminopropanal + Hydrogen peroxide (R09076, EC 1.5.3.16, 1.5.3.17). Catalysed by spermine oxidase: 113347867, 113349518; polyamine oxidase: 113343856, 113321621, 113274550, 113274551, 113284106, 113278603, 113304964, 113304965, 113307966; polyamine oxidase: 113288317, 113298295, 113303219, 113287329, 113295350, 113300769.
Spermidine => Putrescine. Spermidine + Oxygen + H2O <=> Putrescine + 3-Aminopropanal + Hydrogen peroxide (R09077, EC 1.5.3.17). Catalysed by polyamine oxidase: 113288317, 113298295, 113303219, 113287329, 113295350, 113300769.
L-Glutamate 5-semialdehyde => L-Glutamate. L-Glutamate 5-semialdehyde + NAD+ + H2O <=> L-Glutamate + NADH + H+ (R00245, EC 1.2.1.88). Catalysed by 1-pyrroline-5-carboxylate dehydrogenase: 113276006, 113281603.
(S)-1-Pyrroline-5-carboxylate => L-Glutamate. (S)-1-Pyrroline-5-carboxylate + NAD+ + 2 H2O <=> L-Glutamate + NADH + H+ (R00707, EC 1.2.1.88). Catalysed by 1-pyrroline-5-carboxylate dehydrogenase: 113276006, 113281603.
L-Proline => Hydroxyproline. L-Proline + 2-Oxoglutarate + Oxygen <=> Hydroxyproline + Succinate + CO2 (R01252, EC 1.14.11.2). Catalysed by prolyl 4-hydroxylase: 113325902, 113296555, 113315888, 113318370, 113337363, 113337364, 113337365, 113337366, 113337384, 113337385, 113337389, 113337390, 113287743, 113301881, 113325061, 113288621, 113288624, 113287792, 113314314, 113283888, 113289017, 113331419, 113318846, 113346747, 113291476, 113356943, 113350174.
L-1-Pyrroline-3-hydroxy-5-carboxylate => Hydroxyproline. Hydroxyproline + NAD+ <=> L-1-Pyrroline-3-hydroxy-5-carboxylate + NADH + H+ (R03291, EC 1.5.1.2). Catalysed by pyrroline-5-carboxylate reductase: 113303001, 113317308, 113350141.
L-1-Pyrroline-3-hydroxy-5-carboxylate => Hydroxyproline. Hydroxyproline + NADP+ <=> L-1-Pyrroline-3-hydroxy-5-carboxylate + NADPH + H+ (R03293, EC 1.5.1.2). Catalysed by pyrroline-5-carboxylate reductase: 113303001, 113317308, 113350141.
L-4-Hydroxyglutamate semialdehyde => L-erythro-4-Hydroxyglutamate. L-erythro-4-Hydroxyglutamate + NADH + H+ <=> L-4-Hydroxyglutamate semialdehyde + NAD+ + H2O (R05051, EC 1.2.1.88). Catalysed by 1-pyrroline-5-carboxylate dehydrogenase: 113276006, 113281603.
L-erythro-4-Hydroxyglutamate => (4R)-4-Hydroxy-2-oxoglutarate. L-erythro-4-Hydroxyglutamate + 2-Oxoglutarate <=> (4R)-4-Hydroxy-2-oxoglutarate + L-Glutamate (R05052, EC 2.6.1.1). Catalysed by aspartate aminotransferase, chloroplastic: 113282685, 113355938; aspartate aminotransferase, cytoplasmic: 113303925, 113338059, 113348271, 113349091; aspartate aminotransferase, mitochondrial: 113302191, 113297005.
L-1-Pyrroline-3-hydroxy-5-carboxylate => L-erythro-4-Hydroxyglutamate. L-1-Pyrroline-3-hydroxy-5-carboxylate + NAD+ + 2 H2O <=> L-erythro-4-Hydroxyglutamate + NADH + H+ (R04444, EC 1.2.1.88). Catalysed by 1-pyrroline-5-carboxylate dehydrogenase: 113276006, 113281603.
L-1-Pyrroline-3-hydroxy-5-carboxylate => L-erythro-4-Hydroxyglutamate. L-1-Pyrroline-3-hydroxy-5-carboxylate + NADP+ + 2 H2O <=> L-erythro-4-Hydroxyglutamate + NADPH + H+ (R04445, EC 1.2.1.88). Catalysed by 1-pyrroline-5-carboxylate dehydrogenase: 113276006, 113281603.
Peptide => L-Proline. Peptide + H2O <=> L-Proline + Peptide (R00135, EC 3.4.11.5). Catalysed by proline iminopeptidase: 113288496, 113286609.

Compounds on the reference map, across all species
Peptide; S-Adenosyl-L-methionine; Pyruvate; L-Glutamate; Glyoxylate; L-Arginine; L-Ornithine; Urea; Putrescine; L-Proline; Agmatine; Sarcosine; p-Coumaroyl-CoA; Creatine; Spermidine; 4-Aminobutanoate; Feruloyl-CoA; 5-Aminopentanoate; N-Carbamoylputrescine; L-Aspartate 4-semialdehyde; Nitric oxide; 4-Aminobutyraldehyde; Guanidinoacetate; Spermine; D-Proline; Creatinine; Homocarnosine; 1,3-Diaminopropane; 4-Guanidinobutanoate; N-Carbamoylsarcosine; 5-Amino-2-oxopentanoic acid; S-Adenosylmethioninamine; Hydroxyproline; L-Glutamate 5-semialdehyde; N-Acetyl-L-glutamate 5-semialdehyde; Nopaline; Phosphocreatine; N-Methylhydantoin; 4-Guanidinobutanal; N-Acetylputrescine; 4-Acetamidobutanoate; 4-Guanidinobutanamide; Phosphoguanidinoacetate; L-Glutamyl 5-phosphate; N2-Succinyl-L-arginine; Norspermidine; N2-Succinyl-L-ornithine; 1-Pyrroline-2-carboxylate; 5-Guanidino-2-oxopentanoate; (S)-1-Pyrroline-5-carboxylate; Octopine; L-1-Pyrroline-3-hydroxy-5-carboxylate; trans-3-Hydroxy-L-proline; N-Succinyl-L-glutamate; N-Succinyl-L-glutamate 5-semialdehyde; N(omega)-Hydroxyarginine; N4-Acetylaminobutanal; L-4-Hydroxyglutamate semialdehyde; L-Arginine phosphate; (4R)-4-Hydroxy-2-oxoglutarate; L-erythro-4-Hydroxyglutamate; Feruloylputrescine; gamma-L-Glutamylputrescine; gamma-Glutamyl-gamma-aminobutyraldehyde; 4-(L-gamma-Glutamylamino)butanoate; Carboxyspermidine; Carboxynorspermidine; p-Coumaroylputrescine; cis-3-Hydroxy-L-proline

Modules complete in this genome
Polyamine biosynthesis, arginine => ornithine => putrescine (M00134)
Proline biosynthesis, glutamate => proline (M00015)
Proline degradation, proline => glutamate (M00970)
Proline metabolism (M00972)

Related pathways
Citrate cycle (TCA cycle); Arginine biosynthesis; Alanine, aspartate and glutamate metabolism; Glycine, serine and threonine metabolism; Cysteine and methionine metabolism; Lysine degradation; beta-Alanine metabolism; D-Amino acid metabolism; Glutathione metabolism; Glyoxylate and dicarboxylate metabolism; Butanoate metabolism; Pantothenate and CoA biosynthesis; Tropane, piperidine and pyridine alkaloid biosynthesis
